Protoporphyrin-IX biosynthesis in Sulfurospirillum deleyianum DSM 6946

Class: Porphyrin-containing compound metabolism. Proteins placed by automatic annotation (unreviewed entries).

Sub-pathway: 5-aminolevulinate from L-glutamyl-tRNA(Glu)
Step 1 of 2: glutamyl-tRNA reductase (EC 1.2.1.70). Genes: hemA (Sdel_1326, D1B2M6)
  (S)-4-amino-5-oxopentanoate + tRNA(Glu) + NADP(+) = L-glutamyl-tRNA(Glu) + NADPH + H(+) [RHEA:12344]
Step 2 of 2: glutamate-1-semialdehyde 2,1-aminomutase (EC 5.4.3.8). Genes: hemL (Sdel_0847, D1B1A8)
  (S)-4-amino-5-oxopentanoate = 5-aminolevulinate [RHEA:14265]

Sub-pathway: coproporphyrinogen-III from 5-aminolevulinate
Step 1 of 4: porphobilinogen synthase (EC 4.2.1.24). Genes: Sdel_0381 (D1AZF1)
  2 5-aminolevulinate = porphobilinogen + 2 H2O + H(+) [RHEA:24064]
Step 2 of 4: hydroxymethylbilane synthase (EC 2.5.1.61). Genes: hemC (Sdel_1322, D1B2M2)
  4 porphobilinogen + H2O = hydroxymethylbilane + 4 NH4(+) [RHEA:13185]
Step 3 of 4: uroporphyrinogen-III synthase (EC 4.2.1.75). Genes: Sdel_0596 (D1B015)
  hydroxymethylbilane = uroporphyrinogen III + H2O [RHEA:18965]
Step 4 of 4: uroporphyrinogen decarboxylase (EC 4.1.1.37). Genes: hemE (Sdel_0317, D1B0N5)
  uroporphyrinogen III + 4 H(+) = coproporphyrinogen III + 4 CO2 [RHEA:19865]

Sub-pathway: protoporphyrinogen-IX from coproporphyrinogen-III (AdoMet route)
Step 1 of 1: coproporphyrinogen dehydrogenase (EC 1.3.98.3). Genes: Sdel_0384 (D1AZF4)
  coproporphyrinogen III + 2 S-adenosyl-L-methionine = protoporphyrinogen IX + 2 5'-deoxyadenosine + 2 L-methionine + 2 CO2 [RHEA:15425]

Sub-pathway: protoporphyrin-IX from protoporphyrinogen-IX
Step 1 of 1. Genes: Sdel_0115 (D1AZ15), Sdel_0628 (D1B047)
  protoporphyrinogen IX + 3 A = protoporphyrin IX + 3 AH2 [RHEA:62000]
